Pathway: Steroid degradation - Vreelandella sp. SM1641
KEGG pathway vrs00984
Organism: Vreelandella sp. SM1641 (Prokaryotes > Bacteria > other Gammaproteobacteria > Vreelandella)
Derived from the reference map by orthology, which does not show that the pathway is active here.
Class: Metabolism > Xenobiotics biodegradation and metabolism

[Reactions]
- 3-[(3aS,4S,5R,7aS)-5-Hydroxy-7a-methyl-1-oxooctahydro-1H-inden-4-yl]-3-oxopropanoyl-CoA => Acetyl-CoA + (3aS,4S,5R,7aS)-5-Hydroxy-7a-methyl-1-oxooctahydro-1H-indene-4-carboxyl-CoA. 3-[(3aS,4S,5R,7aS)-5-Hydroxy-7a-methyl-1-oxooctahydro-1H-inden-4-yl]-3-oxopropanoyl-CoA + CoA <=> (3aS,4S,5R,7aS)-5-Hydroxy-7a-methyl-1-oxooctahydro-1H-indene-4-carboxyl-CoA + Acetyl-CoA (R13479, EC 2.3.1.16). Catalysed by acetyl-CoA acyltransferase: V8F66_01150, fadA (V8F66_13040).
- 9-Carboxy-6-methyl-3,7-dioxononanoyl-CoA => Acetyl-CoA + 7-Carboxy-4-methyl-5-oxoheptanoyl-CoA. 9-Carboxy-6-methyl-3,7-dioxononanoyl-CoA + CoA <=> 7-Carboxy-4-methyl-5-oxoheptanoyl-CoA + Acetyl-CoA (R13483, EC 2.3.1.16). Catalysed by acetyl-CoA acyltransferase: V8F66_01150, fadA.
- 3,24-Dioxocholest-4-en-26-oyl-CoA => Propanoyl-CoA + 3-Oxochol-4-en-24-oyl-CoA. 3,24-Dioxocholest-4-en-26-oyl-CoA + CoA <=> 3-Oxochol-4-en-24-oyl-CoA + Propanoyl-CoA (R13467, EC 2.3.1.16). Catalysed by acetyl-CoA acyltransferase: V8F66_01150, fadA.
- 3,22-Dioxochol-4-en-24-oyl-CoA => Acetyl-CoA + 3-Oxopregnene-20-carboxyl-CoA. 3,22-Dioxochol-4-en-24-oyl-CoA + CoA <=> 3-Oxopregnene-20-carboxyl-CoA + Acetyl-CoA (R13471, EC 2.3.1.16). Catalysed by acetyl-CoA acyltransferase: V8F66_01150, fadA.
